Threonine biosynthesis in Paralysiella testudinis 26B

Genome GCF_016894345.1 (Betaproteobacteria); 2 of 3 orthologous groups present.

- SrkA, Homoserine kinase (COG2334; EC 2.7.1.39): JQU52_RS00975 (WP_230339347.1, 356 aa), JQU52_RS03640 (WP_230339797.1, 305 aa)
- ThrC, Threonine synthase (COG0498; EC 4.2.3.1): JQU52_RS10755 (WP_230338483.1, 471 aa)
Not found in this genome: ThrB (COG0083)
